L-tryptophan degradation via kynurenine pathway in Prauserella shujinwangii

Class: Amino-acid degradation. Proteins placed by automatic annotation (unreviewed entries).

Sub-pathway: L-kynurenine from L-tryptophan
Step 1 of 2: tryptophan 2,3-dioxygenase (EC 1.13.11.11). Genes: kynA (B0I33_103535, A0A2T0LZF1)
  L-tryptophan + O2 = N-formyl-L-kynurenine [RHEA:24536]
